# Vesicle trafficking > post-Golgi trafficking > clathrin coated vesicle (CCV) machinery > AP-3 cargo adaptor complex > large subunit delta (AP3D)

Organism: Helianthus annuus
Source: MapMan bin assignment (PLAZA 5.0)

Genes assigned to this bin (1):
- HanXRQChr17g0558301

Identifier: 22.3.1.4.1
Parent bin: Vesicle trafficking > post-Golgi trafficking > clathrin coated vesicle (CCV) machinery > AP-3 cargo adaptor complex
